Mismatch repair - Apis laboriosa (Himalayan honeybee)
KEGG pathway alab03430
Organism: Apis laboriosa (Himalayan honeybee) (Eukaryotes > Animals > Insects > Hymenoptera)
Projected from a reference pathway through KEGG orthologs, so not all of it need apply to this organism.
Class: Genetic Information Processing > Replication and repair

DNA mismatch repair (MMR) is a highly conserved biological pathway that plays a key role in maintaining genomic stability. MMR corrects DNA mismatches generated during DNA replication, thereby preventing mutations from becoming permanent in dividing cells. MMR also suppresses homologous recombination and was recently shown to play a role in DNA damage signaling. Defects in MMR are associated with genome-wide instability, predisposition to certain types of cancer including HNPCC, resistance to certain chemotherapeutic agents, and abnormalities in meiosis and sterility in mammalian systems. The Escherichia coli MMR pathway has been extensively studied and is well characterized. In E. coli, the mismatch-activated MutS-MutL-ATP complex licenses MutH to incise the nearest unmethylated GATC sequence. UvrD and an exonuclease generate a gap. This gap is filled by pol III and DNA ligase. The GATC sites are then methylated by Dam. Several human MMR proteins have been identified based on their homology to E. coli MMR proteins. These include human homologs of MutS and MutL. Although E. coli MutS and MutL proteins are homodimers, human MutS and MutL homologs are heterodimers. The role of hemimethylated dGATC sites as a signal for strand discrimination is not conserved from E. coli to human. Human MMR is presumed to be nick-directed in vivo, and is thought to discriminate daughter and template strands using a strand-specific nick.

Genes
- mtSSB (122714502): single-stranded DNA-binding protein, mitochondrial [K03111]
- Pms2 (122719250): mismatch repair endonuclease PMS2 [K10858]
- Mlh1 (122713726): DNA mismatch repair protein Mlh1 [K08734]
- Msh6 (122712574): probable DNA mismatch repair protein Msh6 [K08737]
- spel1 (122721108): DNA mismatch repair protein Msh2 [K08735]
- Gnf1 (122715299): replication factor C subunit 1 [K10754]
- RfC4 (122710523): replication factor C subunit 2 [K10755]
- 122718153: replication factor C subunit 4 [K10755]
- RfC38 (122711106): replication factor C subunit 3 [K10756]
- RfC3 (122717977): replication factor C subunit 5 isoform X1 [K10756]
- PCNA (122717795): proliferating cell nuclear antigen [K04802]
- tos (122712755): exonuclease 1 isoform X1 [K10746; EC 3.1.-.-]
- RpA-70 (122714960): replication protein A 70 kDa DNA-binding subunit [K07466]
- 122713662: replication protein A 32 kDa subunit-like [K10739]
- 122713686: replication protein A 32 kDa subunit-like [K10739]
- 122717904: replication protein A 14 kDa subunit-like [K10740]
- DNApol-delta (122718900): DNA polymerase delta catalytic subunit isoform X1 [K02327; EC 2.7.7.7]
- 122716629: DNA polymerase delta subunit 2-like [K02328]
- 122716640: DNA polymerase delta subunit 2-like [K02328]
- 122716763: DNA polymerase delta subunit 3-like isoform X1 [K03504]
- DNAlig1 (122719108): DNA ligase 1 [K10747; EC 6.5.1.1, 6.5.1.6, 6.5.1.7]
